DNA replication in Mesobacillus subterraneus

Class: Genetic information processing. Proteins placed by automatic annotation (unreviewed entries).

Member: ribonucleoside-diphosphate reductase (EC 1.17.4.1). Genes: UB32_04920 (A0A0D6ZCT4), UB32_04925 (A0A0D6ZDF4)
  a 2'-deoxyribonucleoside 5'-diphosphate + [thioredoxin]-disulfide + H2O = a ribonucleoside 5'-diphosphate + [thioredoxin]-dithiol [RHEA:23252]
